Pathway: Histidine metabolism - Bombyx mori (domestic silkworm)
KEGG pathway bmor00340
Organism: Bombyx mori (domestic silkworm) (Eukaryotes > Animals > Insects > Lepidoptera)
Genes are placed on KEGG's reference pathway by orthology. The organism may not use every step.
Class: Metabolism > Amino acid metabolism

[Reactions]
Imidazole-4-acetaldehyde => Imidazole-4-acetate. Imidazole-4-acetaldehyde + NAD+ + H2O <=> Imidazole-4-acetate + NADH + H+ (R04065, EC 1.2.1.3). Catalysed by aldehyde dehydrogenase (NAD+): 105842100, 101740694, 692889, Aldh (733015), 692988; aldehyde dehydrogenase family 7 member A1: Aldh7A1 (101735616).
Carnosine => L-Histidine. Carnosine + H2O <=> beta-Alanine + L-Histidine (R01166, EC 3.4.13.18). Catalysed by cytosolic nonspecific dipeptidase: Cndp2 (101736010).
L-Histidine => Histamine. L-Histidine <=> Histamine + CO2 (R01167, EC 4.1.1.22). Catalysed by histidine decarboxylase: Hdc (101745115).
N-Methylhistamine => Methylimidazole acetaldehyde. N-Methylhistamine + H2O + Oxygen <=> Methylimidazole acetaldehyde + Ammonia + Hydrogen peroxide (R04674, EC 1.4.3.4). Catalysed by monoamine oxidase: shps (101737288).
Methylimidazole acetaldehyde => Methylimidazoleacetic acid. Methylimidazole acetaldehyde + NAD+ + H2O <=> Methylimidazoleacetic acid + NADH + H+ (R04996, EC 1.2.1.5). Catalysed by aldehyde dehydrogenase (NAD(P)+): 101735899.
Carnosine => beta-Alanyl-N(pi)-methyl-L-histidine. S-Adenosyl-L-methionine + Carnosine <=> S-Adenosyl-L-homocysteine + beta-Alanyl-N(pi)-methyl-L-histidine (R02144, EC 2.1.1.22). Catalysed by carnosine N-methyltransferase: 101744680.
